Organism: Phoenix dactylifera

Inferred computationally, by protein orthology, from the curated rice pathway; names of forms and residue numbers follow that pathway's proteins.

Steps (the source gives no order; links and order are inferred where one step's product is used by another):

1. Localization of GRF4
Equation: Homologues of GRF4 [cytosol] => Homologues of GRF4 [nucleoplasm]
Where:
  Homologues of GRF4 = any of PDK_30s1085001g001, PDK_30s860921g004, PDK_30s894041g001, PDK_30s65509404g002
Leads to: step 2

2. GRF4 and GIF1 (Transcription factor:coactivator) complex formation
Equation: Homologues of GRF4 + PDK_30s819901g002 => GRF4:GIF1
Compartment: nucleoplasm
Where:
  GRF4:GIF1 = complex of Homologues of GRF4, PDK_30s819901g002

3. Localization of SPL14
Equation: PDK_30s756061g001 [cytosol] => PDK_30s756061g001 [nucleoplasm]

4. Localization of GRF6
Equation: Homologues of GRF6 [cytosol] => Homologues of GRF6 [nucleoplasm]
Where:
  Homologues of GRF6 = any of PDK_30s842421g002, PDK_30s889281g001, PDK_30s791261g002

Members (sub-pathways included) (94): PDK_30s1009141g004, PDK_30s1055981g001, PDK_30s1065691g002, PDK_30s1070441g009, PDK_30s1079681g001, PDK_30s1080871g001, PDK_30s1085001g001, PDK_30s1085301g001, PDK_30s1091081g001, PDK_30s1098031g002, PDK_30s1102061g002, PDK_30s1103751g028, PDK_30s1113561g003, PDK_30s1137981g001, PDK_30s1139221g001, PDK_30s1140401g001, PDK_30s1143761g001, PDK_30s1147451g002, PDK_30s1148161g002, PDK_30s1160841g001, PDK_30s1164071g003, PDK_30s1173741g001, PDK_30s1185041g003, PDK_30s1190961g001, PDK_30s1201231g001, PDK_30s654481g004, PDK_30s65509157g005, PDK_30s6550926g027, PDK_30s65509404g002, PDK_30s6550942g003, PDK_30s65509527g001, PDK_30s6550959g001, PDK_30s668531g001, PDK_30s669671g003, PDK_30s671321g002, PDK_30s682631g002, PDK_30s690961g001, PDK_30s694572g001, PDK_30s700461g002, PDK_30s702051g001, PDK_30s712941g004, PDK_30s713161g001, PDK_30s716711g003, PDK_30s717121g001, PDK_30s718951g001, PDK_30s720451g002, PDK_30s723411g001, PDK_30s729581g002, PDK_30s730711g001, PDK_30s731301g001, PDK_30s731301g002, PDK_30s756061g001, PDK_30s765911g009, PDK_30s766981g001, PDK_30s769401g007, PDK_30s770491g001, PDK_30s770951g002, PDK_30s771491g005, PDK_30s774701g001, PDK_30s782991g001, PDK_30s790351g004, PDK_30s791261g002, PDK_30s799101g001, PDK_30s803071g001, PDK_30s805141g014, PDK_30s819901g002, PDK_30s826481g003, PDK_30s827921g001, PDK_30s838891g001, PDK_30s840681g001, PDK_30s841991g001, PDK_30s842421g002, PDK_30s858871g002, PDK_30s859721g003, PDK_30s860921g004, PDK_30s863331g003, PDK_30s868201g004, PDK_30s876481g003, PDK_30s889281g001, PDK_30s889331g003, PDK_30s889471g001, PDK_30s894041g001, PDK_30s894761g001, PDK_30s901301g002, PDK_30s912631g001, PDK_30s920981g003, PDK_30s947241g003, PDK_30s948781g002, PDK_30s960401g001, PDK_30s972611g004, PDK_30s975551g002, PDK_30s985981g001, PDK_30s992011g001, PDK_30s993871g001

These steps make up the pathway: Regulation of seed size
Plant Reactome R-PDA-9035605

Parent pathway: Seed development
Contains the pathways:
- Brassinosteroid signaling
- Auxin signalling